# Nutrient uptake > nitrogen assimilation > ammonium assimilation > glutamate synthase activities > Fd-dependent glutamate synthase (Fd-GOGAT)

Organism: Brassica napus
Source: MapMan bin assignment (PLAZA 5.0)

Genes assigned to this bin (6):
- A03p23150
- A04p31400
- A10p32000
- C03p27570
- C04p68830
- C09p72720

Identifier: 25.1.4.2.1
Parent bin: Nutrient uptake > nitrogen assimilation > ammonium assimilation > glutamate synthase activities
